A KEGG organism pathway
Organism: Aminirod propionatiphilus (Prokaryotes > Bacteria > Synergistota > Aminirod)
Projected from a reference pathway through KEGG orthologs, so not all of it need apply to this organism.

## Reactions
* UDP-N-acetyl-alpha-D-glucosamine => UDP-N-acetyl-3-(1-carboxyvinyl)-D-glucosamine. Phosphoenolpyruvate + UDP-N-acetyl-alpha-D-glucosamine <=> UDP-N-acetyl-3-(1-carboxyvinyl)-D-glucosamine + Orthophosphate (R00660, EC 2.5.1.7). Catalysed by UDP-N-acetylglucosamine 1-carboxyvinyltransferase: murA (KIH16_06865).
* UDP-N-acetyl-3-(1-carboxyvinyl)-D-glucosamine => UDP-N-acetylmuramate. UDP-N-acetylmuramate + NAD+ <=> UDP-N-acetyl-3-(1-carboxyvinyl)-D-glucosamine + NADH + H+ (R03191, EC 1.3.1.98). Catalysed by UDP-N-acetylmuramate dehydrogenase: murB (KIH16_06570).
* UDP-N-acetylmuramate => UDP-N-acetylmuramoyl-L-alanine. ATP + UDP-N-acetylmuramate + L-Alanine <=> ADP + Orthophosphate + UDP-N-acetylmuramoyl-L-alanine (R03193, EC 6.3.2.8). Catalysed by UDP-N-acetylmuramate--alanine ligase: murC (KIH16_06565).
* UDP-N-acetylmuramoyl-L-alanine => UDP-N-acetylmuramoyl-L-alanyl-D-glutamate. ATP + UDP-N-acetylmuramoyl-L-alanine + D-Glutamate <=> ADP + Orthophosphate + UDP-N-acetylmuramoyl-L-alanyl-D-glutamate (R02783, EC 6.3.2.9). Catalysed by UDP-N-acetylmuramoylalanine--D-glutamate ligase: murD (KIH16_06550).
* UDP-N-acetylmuramoyl-L-alanyl-gamma-D-glutamyl-L-lysine + D-Alanyl-D-alanine => UDPMurNAc(oyl-L-Ala-D-gamma-Glu-L-Lys-D-Ala-D-Ala). ATP + UDP-N-acetylmuramoyl-L-alanyl-gamma-D-glutamyl-L-lysine + D-Alanyl-D-alanine <=> ADP + Orthophosphate + UDPMurNAc(oyl-L-Ala-D-gamma-Glu-L-Lys-D-Ala-D-Ala) (R04573, EC 6.3.2.10). Catalysed by UDP-N-acetylmuramoyl-tripeptide--D-alanyl-D-alanine ligase: KIH16_06540.
* UDPMurNAc(oyl-L-Ala-D-gamma-Glu-L-Lys-D-Ala-D-Ala) + di-trans,poly-cis-Undecaprenyl phosphate => MurAc(oyl-L-Ala-D-gamma-Glu-L-Lys-D-Ala-D-Ala)-diphospho-undecaprenol. UDPMurNAc(oyl-L-Ala-D-gamma-Glu-L-Lys-D-Ala-D-Ala) + di-trans,poly-cis-Undecaprenyl phosphate <=> UMP + MurAc(oyl-L-Ala-D-gamma-Glu-L-Lys-D-Ala-D-Ala)-diphospho-undecaprenol (R05629, EC 2.7.8.13). Catalysed by phospho-N-acetylmuramoyl-pentapeptide-transferase: KIH16_06545.
* MurAc(oyl-L-Ala-D-gamma-Glu-L-Lys-D-Ala-D-Ala)-diphospho-undecaprenol => Undecaprenyl-diphospho-N-acetylmuramoyl-(N-acetylglucosamine)-L-alanyl-gamma-D-glutamyl-L-lysyl-D-alanyl-D-alanine. MurAc(oyl-L-Ala-D-gamma-Glu-L-Lys-D-Ala-D-Ala)-diphospho-undecaprenol + UDP-N-acetyl-alpha-D-glucosamine <=> Undecaprenyl-diphospho-N-acetylmuramoyl-(N-acetylglucosamine)-L-alanyl-gamma-D-glutamyl-L-lysyl-D-alanyl-D-alanine + UDP (R05662, EC 2.4.1.227). Catalysed by UDP-N-acetylglucosamine--N-acetylmuramyl-(pentapeptide) pyrophosphoryl-undecaprenol N-acetylglucosamine transferase: KIH16_06560.
* UDP-N-acetylmuramoyl-L-alanyl-D-glutamate => UDP-N-acetylmuramoyl-L-alanyl-gamma-D-glutamyl-meso-2,6-diaminopimelate. ATP + UDP-N-acetylmuramoyl-L-alanyl-D-glutamate + meso-2,6-Diaminoheptanedioate <=> ADP + Orthophosphate + UDP-N-acetylmuramoyl-L-alanyl-gamma-D-glutamyl-meso-2,6-diaminopimelate (R02788, EC 6.3.2.13). Catalysed by UDP-N-acetylmuramoyl-L-alanyl-D-glutamate--2,6-diaminopimelate ligase: KIH16_06535.
* UDP-N-acetylmuramoyl-L-alanyl-gamma-D-glutamyl-meso-2,6-diaminopimelate + D-Alanyl-D-alanine => UDP-N-acetylmuramoyl-L-alanyl-D-glutamyl-6-carboxy-L-lysyl-D-alanyl-D-alanine. ATP + UDP-N-acetylmuramoyl-L-alanyl-gamma-D-glutamyl-meso-2,6-diaminopimelate + D-Alanyl-D-alanine <=> ADP + Orthophosphate + UDP-N-acetylmuramoyl-L-alanyl-D-glutamyl-6-carboxy-L-lysyl-D-alanyl-D-alanine (R04617, EC 6.3.2.10). Catalysed by UDP-N-acetylmuramoyl-tripeptide--D-alanyl-D-alanine ligase: KIH16_06540.
* UDP-N-acetylmuramoyl-L-alanyl-D-glutamyl-6-carboxy-L-lysyl-D-alanyl-D-alanine + di-trans,poly-cis-Undecaprenyl phosphate => Undecaprenyl-diphospho-N-acetylmuramoyl-L-alanyl-D-glutamyl-meso-2,6-diaminopimeloyl-D-alanyl-D-alanine. UDP-N-acetylmuramoyl-L-alanyl-D-glutamyl-6-carboxy-L-lysyl-D-alanyl-D-alanine + di-trans,poly-cis-Undecaprenyl phosphate <=> UMP + Undecaprenyl-diphospho-N-acetylmuramoyl-L-alanyl-D-glutamyl-meso-2,6-diaminopimeloyl-D-alanyl-D-alanine (R05630, EC 2.7.8.13). Catalysed by phospho-N-acetylmuramoyl-pentapeptide-transferase: KIH16_06545.
* Undecaprenyl-diphospho-N-acetylmuramoyl-L-alanyl-D-glutamyl-meso-2,6-diaminopimeloyl-D-alanyl-D-alanine => Undecaprenyl-diphospho-N-acetylmuramoyl-(N-acetylglucosamine)-L-alanyl-D-glutamyl-meso-2,6-diaminopimeloyl-D-alanyl-D-alanine. Undecaprenyl-diphospho-N-acetylmuramoyl-L-alanyl-D-glutamyl-meso-2,6-diaminopimeloyl-D-alanyl-D-alanine + UDP-N-acetyl-alpha-D-glucosamine <=> Undecaprenyl-diphospho-N-acetylmuramoyl-(N-acetylglucosamine)-L-alanyl-D-glutamyl-meso-2,6-diaminopimeloyl-D-alanyl-D-alanine + UDP (R05032, EC 2.4.1.227). Catalysed by UDP-N-acetylglucosamine--N-acetylmuramyl-(pentapeptide) pyrophosphoryl-undecaprenol N-acetylglucosamine transferase: KIH16_06560.
* UDP-N-acetyl-3-(1-carboxyvinyl)-D-glucosamine => UDP-N-acetylmuramate. UDP-N-acetylmuramate + NADP+ <=> UDP-N-acetyl-3-(1-carboxyvinyl)-D-glucosamine + NADPH + H+ (R03192, EC 1.3.1.98). Catalysed by UDP-N-acetylmuramate dehydrogenase: murB.
* D-Alanine <=> D-Alanyl-D-alanine. ATP + 2 D-Alanine <=> ADP + Orthophosphate + D-Alanyl-D-alanine (R01150, EC 6.3.2.4). Catalysed by D-alanine-D-alanine ligase: KIH16_01940, KIH16_01945, KIH16_09315.
* trans,trans-Farnesyl diphosphate => di-trans,poly-cis-Undecaprenyl diphosphate. trans,trans-Farnesyl diphosphate + 8 Isopentenyl diphosphate <=> di-trans,poly-cis-Undecaprenyl diphosphate + 8 Diphosphate (R06447, EC 2.5.1.31). Catalysed by undecaprenyl diphosphate synthase: uppS (KIH16_06845).
* di-trans,poly-cis-Undecaprenyl diphosphate => di-trans,poly-cis-Undecaprenyl phosphate. di-trans,poly-cis-Undecaprenyl diphosphate + H2O <=> di-trans,poly-cis-Undecaprenyl phosphate + Orthophosphate (R05627, EC 3.6.1.27). Catalysed by undecaprenyl-diphosphatase: KIH16_04200.

## Other genes on the map
* pbpC (KIH16_14115): (GenBank) penicillin-binding protein 1C [K05367; EC 2.4.99.28]
* KIH16_06555: cell division protein FtsW [K03588; EC 2.4.99.28]
* rodA (KIH16_09090): (GenBank) rod shape-determining protein RodA [K05837; EC 2.4.99.28]
* mrdA (KIH16_09110): (GenBank) penicillin-binding protein 2 [K05515; EC 3.4.16.4]
* KIH16_06530: penicillin-binding protein 2 [K03587; EC 3.4.16.4]

The pathway described above: Peptidoglycan biosynthesis - Aminirod propionatiphilus
KEGG pathway aprp00550
Class: Metabolism > Glycan biosynthesis and metabolism
